Organism: Leucobacter insecticola. Proteins placed by automatic annotation (unreviewed entries).

Sub-pathway: L-serine from 3-phospho-D-glycerate
Step 1 of 3: phosphoglycerate dehydrogenase (EC 1.1.1.95); 2-oxoglutarate reductase (EC 1.1.1.399). Genes: G7067_11875 (A0A6G8FKR0)
  (2R)-3-phosphoglycerate + NAD(+) = 3-phosphooxypyruvate + NADH + H(+) [RHEA:12641]
  (R)-2-hydroxyglutarate + NAD(+) = 2-oxoglutarate + NADH + H(+) [RHEA:49612]
Step 2 of 3: phosphoserine transaminase (EC 2.6.1.52). Genes: G7067_00460 (A0A6G8FG58)
  O-phospho-L-serine + 2-oxoglutarate = 3-phosphooxypyruvate + L-glutamate [RHEA:14329]
  4-(phosphooxy)-L-threonine + 2-oxoglutarate = (R)-3-hydroxy-2-oxo-4-phosphooxybutanoate + L-glutamate [RHEA:16573]

Pathway: L-serine biosynthesis (amino-acid biosynthesis) in Leucobacter insecticola.
